Cell cycle > regulation > cyclins > CYCH-type cyclin
Arabidopsis thaliana, MapMan bin assignment (Mercator4 X4, Ensembl Plants 39)

Identifier: 13.1.1.5
Parent bin: Cell cycle > regulation > cyclins

Genes assigned to this bin (1):
- CYCH;1 (cyclin H;1)
